# Amino acid metabolism > biosynthesis > shikimate family > shikimate pathway > chorismate synthase

Organism: Ceratophyllum demersum
Source: MapMan bin assignment (PLAZA 5.0)

Genes assigned to this bin (2):
- CDE04G2332
- CDE07G1562

Identifier: 4.1.5.1.6
Parent bin: Amino acid metabolism > biosynthesis > shikimate family > shikimate pathway
